RNA processing > RNA surveillance > exosome complex
Avicennia marina, MapMan bin assignment (PLAZA 5.0)

Identifier: 16.4.1
Parent bin: RNA processing > RNA surveillance
Child terms with annotated genes: RNA processing > RNA surveillance > exosome complex > EXO9 core complex (10); RNA processing > RNA surveillance > exosome complex > associated co-factor activities (17)

RNA processing > RNA surveillance > exosome complex > EXO9 core complex (10):
- MSTRG.10813
- MSTRG.11448
- MSTRG.11700
- MSTRG.12460
- MSTRG.17604
- MSTRG.18672
- MSTRG.20884
- MSTRG.21585
- MSTRG.27160
- MSTRG.9218

RNA processing > RNA surveillance > exosome complex > associated co-factor activities (17):
MSTRG.10530, MSTRG.1408, MSTRG.14837, MSTRG.15226, MSTRG.1604, MSTRG.18565, MSTRG.19356, MSTRG.19396, MSTRG.21307, MSTRG.23826, MSTRG.25500, MSTRG.27877, MSTRG.3148, MSTRG.3634, MSTRG.4317, MSTRG.5024, MSTRG.6578
